Organism: Neobacillus cucumis. Proteins placed by automatic annotation (unreviewed entries).

Sub-pathway: (S)-lactate from pyruvate
Step 1 of 1: L-lactate dehydrogenase (EC 1.1.1.27). Genes: ldh (CVD27_24205, A0A2N5H8D4), ldh (CVD27_13720, A0A2N5HDX1)
  (S)-lactate + NAD(+) = pyruvate + NADH + H(+) [RHEA:23444]

Pathway: pyruvate fermentation to lactate (fermentation) in Neobacillus cucumis.
